# Cell cycle organisation > organelle division > mitochondrion and peroxisome division > dynamin-like protein (DRP3)

Organism: Arabidopsis thaliana
Source: MapMan bin assignment (PLAZA 5.0)

Genes assigned to this bin (2):
- DRP3A (dynamin-related protein 3A)
- DRP3B (dynamin related protein)

Identifier: 13.6.2.1
Parent bin: Cell cycle organisation > organelle division > mitochondrion and peroxisome division
